Organism: Sporomusa termitida. Proteins placed by automatic annotation (unreviewed entries).

Sub-pathway: UMP from uracil
Step 1 of 1: uracil phosphoribosyltransferase (EC 2.4.2.9). Genes: upp (SPTER_35430, A0A517DXQ5)
  UMP + diphosphate = 5-phospho-alpha-D-ribose 1-diphosphate + uracil [RHEA:13017]

Pathway: UMP biosynthesis via salvage pathway (pyrimidine metabolism) in Sporomusa termitida.
